DUMP biosynthesis in Paracoccus thiocyanatus

Class: Pyrimidine metabolism. Proteins placed by automatic annotation (unreviewed entries).

Sub-pathway: dUMP from dCTP (dUTP route)
Step 2 of 2: dUTP diphosphatase (EC 3.6.1.23). Genes: dut (DIE28_17970, A0A3D8P8Y0)
  dUTP + H2O = dUMP + diphosphate + H(+) [RHEA:10248]
